EMBL GEMs Thermobifida halotolerans YIM 90462: Inorganic Ion Transport and Metabolism
Organism: Thermobifida halotolerans YIM 90462
27 reactions and 14 genes.
The model file names no subsystems; reactions are grouped by the subsystem or pathway that their identifiers have in BiGG, VMH, KEGG or MetaCyc, so a group may be only a fragment of its pathway.

reaction | equation | compartment | EC | gene rule | PMID
Calcium / sodium antiporter (1:1) | Calcium [cytosol] + Sodium [periplasm] ⇌ Sodium [cytosol] + Calcium [periplasm] | several | - | WP_068693106.1 | -
Chloride transport out via proton antiport (2:1) (periplasm) | H+ [cytosol] + 2 Chloride [periplasm] → 2 Chloride [cytosol] + H+ [periplasm] | several | - | - | -
Cobalt (Co+2) ABC transporter (periplasm) | ATP [cytosol] + Co2+ [cytosol] + H2O [cytosol] → ADP [cytosol] + H+ [cytosol] + Phosphate [cytosol] + Co2+ [periplasm] | several | - | WP_068690448.1 | -
Cobalt (Co+2) transport out via proton antiport (periplasm) | Co2+ [cytosol] + H+ [periplasm] → H+ [cytosol] + Co2+ [periplasm] | several | - | WP_068688609.1 | -
Copper (Cu+2) ABC transporter (periplasm) | ATP [cytosol] + Cu2+ [cytosol] + H2O [cytosol] → ADP [cytosol] + H+ [cytosol] + Phosphate [cytosol] + Cu2+ [periplasm] | several | 3.6.3.4 | WP_068690448.1 | -
Glycosyl transferase | Enterochelin + UDPglucose → H+ + UDP + Enterobactin monoglycosylated | cytosol | - | - | -
Glycosyl transferase | UDPglucose + Enterobactin monoglycosylated → H+ + UDP + Salmochelin-S4 | cytosol | - | - | -
Iron (II) transport via ABC system (periplasm) | ATP [cytosol] + H2O [cytosol] + Fe2+ [periplasm] → ADP [cytosol] + Fe2+ [cytosol] + H+ [cytosol] + Phosphate [cytosol] | several | - | WP_068687531.1 or WP_068688822.1 | -
Enterochelin transport (secretion periplasm) | Enterochelin [periplasm] + H+ [periplasm] → H+ [cytosol] + Enterochelin [extracellular space] | several | - | - | -
Mercury (Hg+2) ABC transporter (periplasm) | ATP [cytosol] + H2O [cytosol] + Hg2+ [cytosol] → ADP [cytosol] + H+ [cytosol] + Phosphate [cytosol] + Hg2+ [periplasm] | several | - | WP_068690448.1 | -
Magnesium (Mg+2) ABC transporter (ubtake, periplasm) | ATP [cytosol] + H2O [cytosol] + Magnesium [periplasm] → ADP [cytosol] + H+ [cytosol] + Magnesium [cytosol] + Phosphate [cytosol] | several | 3.6.3.2 | WP_068689131.1 or WP_068689206.1 or WP_068691446.1 | -
Manganese (Mn+2) transport out via proton antiport (periplasm) | Mn2+ [cytosol] + H+ [periplasm] → H+ [cytosol] + Mn2+ [periplasm] | several | - | WP_068688609.1 | -
Sodium proton antiporter (H:NA is 2) (periplasm) | Sodium [cytosol] + 2 H+ [periplasm] → 2 H+ [cytosol] + Sodium [periplasm] | several | - | WP_068688607.1 | -
Sodium transport out via proton antiport (cytoplasm to periplasm) | Sodium [cytosol] + H+ [periplasm] → H+ [cytosol] + Sodium [periplasm] | several | - | WP_068689399.1 or WP_084012504.1 | -
Ammonia reversible transport (periplasm) | Ammonium [periplasm] ⇌ Ammonium [cytosol] | several | - | none (spontaneous) | -
Nickle (Ni+2) ABC transporter (periplasm) | ATP [cytosol] + H2O [cytosol] + Nickel [cytosol] → ADP [cytosol] + H+ [cytosol] + Phosphate [cytosol] + Nickel [periplasm] | several | 3.6.3.24 | WP_068690448.1 | -
Nickle (Ni+2) transport out via proton antiport (periplasm) | Nickel [cytosol] + H+ [periplasm] → H+ [cytosol] + Nickel [periplasm] | several | - | WP_068688609.1 | -
Phosphate reversible transport via symport (periplasm) | H+ [periplasm] + Phosphate [periplasm] ⇌ H+ [cytosol] + Phosphate [cytosol] | several | - | WP_084012403.1 | -
Salmochelin S4 transport secretion periplasm | H+ [periplasm] + Salmochelin-S4 [periplasm] → H+ [cytosol] + Salmochelin-S4 [extracellular space] | several | - | - | -
Sulfate transport in via proton symport (periplasm to cytoplasm) | H+ [periplasm] + Sulfate [periplasm] → H+ [cytosol] + Sulfate [cytosol] | several | - | - | -
Zinc (Zn+2) ABC transporter, efflux (periplasm) | ATP [cytosol] + H2O [cytosol] + Zinc [cytosol] → ADP [cytosol] + H+ [cytosol] + Phosphate [cytosol] + Zinc [periplasm] | several | 3.6.3.5 | WP_068690448.1 | -
Zinc (Zn+2) transport out via proton antiport (periplasm) | Zinc [cytosol] + H+ [periplasm] → H+ [cytosol] + Zinc [periplasm] | several | - | WP_068688609.1 | -
Cadmium (Cd+2) ABC transporter (periplasm) | ATP [cytosol] + Cadmium [cytosol] + H2O [cytosol] → ADP [cytosol] + H+ [cytosol] + Phosphate [cytosol] + Cadmium [periplasm] | several | 3.6.3.46 | WP_068690448.1 | -
Cadmium (+2) transport in via permease (no H+) | Cadmium [periplasm] → Cadmium [cytosol] | several | - | - | -
Cadmium (Cd+2) transport out via proton antiport (periplasm) | Cadmium [cytosol] + H+ [periplasm] → H+ [cytosol] + Cadmium [periplasm] | several | - | WP_068688609.1 | -
Potassium transport in via proton symport (periplasm) | H+ [periplasm] + Potassium [periplasm] → H+ [cytosol] + Potassium [cytosol] | several | - | WP_068693056.1 | -
Potassium transport out via proton antiport (periplasm) | Potassium [cytosol] + H+ [periplasm] → H+ [cytosol] + Potassium [periplasm] | several | - | WP_068689399.1 or WP_068693413.1 or WP_084012504.1 | -